Pathway: Phenazine biosynthesis - Streptomyces graminofaciens
KEGG pathway sgrf00405
Organism: Streptomyces graminofaciens (Prokaryotes > Bacteria > Actinomycetota > Streptomyces)
Derived from the reference map by orthology, which does not show that the pathway is active here.
Class: Metabolism > Biosynthesis of other secondary metabolites

## Reactions
- Chorismate => 2-Amino-2-deoxyisochorismate. 2-Amino-2-deoxyisochorismate + L-Glutamate <=> Chorismate + L-Glutamine (R08956, EC 2.6.1.86). Catalysed by 2-amino-4-deoxychorismate synthase: SGFS_036800, SGFS_084800.
- 2-Amino-2-deoxyisochorismate => (5S,6S)-6-Amino-5-hydroxycyclohexa-1,3-diene-1-carboxylate. 2-Amino-2-deoxyisochorismate + H2O <=> (5S,6S)-6-Amino-5-hydroxycyclohexa-1,3-diene-1-carboxylate + Pyruvate (R11463, EC 3.3.2.15). Catalysed by trans-2,3-dihydro-3-hydroxyanthranilic acid synthase: SGFS_036810.
- Chorismate => Anthranilate. Chorismate + L-Glutamine <=> Anthranilate + Pyruvate + L-Glutamate (R00986, EC 4.1.3.27). Catalysed by anthranilate synthase component I: SGFS_085610.
